L-leucine biosynthesis

Organism: Zea mays Oh43
Source: MaizeGDB_E2P2_Oh43 E2P2 pathway table (computationally predicted pathway/genome database)

Reaction steps:
1. acetyl-CoA + 3-methyl-2-oxobutanoate + H2O => (2S)-2-isopropylmalate + coenzyme A + H+ (EC 2.3.3.13; 2-ISOPROPYLMALATESYN-RXN)
   enzyme: 2-isopropylmalate synthase, encoded by Zm00039ab068540, Zm00039ab093990, Zm00039ab131430, Zm00039ab200630, Zm00039ab278270, Zm00039ab284280, Zm00039ab303600, Zm00039ab380860, Zm00039ab413350
2. (2S)-2-isopropylmalate <=> 2-isopropylmaleate + H2O (EC 4.2.1.33; 3-ISOPROPYLMALISOM-RXN)
   no enzyme is linked to this step in the database
3. 2-isopropylmaleate + H2O <=> (2R,3S)-3-isopropylmalate (EC 4.2.1.33; RXN-8991)
   no enzyme is linked to this step in the database
4. (2R,3S)-3-isopropylmalate + NAD+ => (2S)-2-isopropyl-3-oxosuccinate + NADH + H+ (EC 1.1.1.85; 3-ISOPROPYLMALDEHYDROG-RXN)
   no enzyme is linked to this step in the database
5. H+ + (2S)-2-isopropyl-3-oxosuccinate => 4-methyl-2-oxopentanoate + CO2 (RXN-7800; spontaneous)
6. L-glutamate + 4-methyl-2-oxopentanoate <=> L-leucine + 2-oxoglutarate (EC 2.6.1.6, 2.6.1.42; BRANCHED-CHAINAMINOTRANSFERLEU-RXN)
   no enzyme is linked to this step in the database

Genes (9): Zm00039ab068540, Zm00039ab093990, Zm00039ab131430, Zm00039ab200630, Zm00039ab278270, Zm00039ab284280, Zm00039ab303600, Zm00039ab380860, Zm00039ab413350

Identifier: LEUSYN-PWY
Pathway class: L-leucine Biosynthesis
Linked pathways: 3-methyl-2-oxobutanoate -> L-valine biosynthesis
Evidence in the reference record: experimental

Summary (from the reference record of this pathway):
All three branched-chain amino acids, leucine, isoleucine and valine, are essential amino acids, which human and animals must obtain from their diet. The biosynthesis pathways in plants are largely inferred from microbial pathways. Valine and leucine are both derived from pyruvate. Their biosynthesis shares the same initial steps. On the other hand, isoleucine is derived from threonine. However, the isoleucine biosynthesis pathway is almost parallel to valine biosynthesis, except for its first step which involves a threonine deaminase. These two pathways share four common enzymes, each enzyme has dual substrate specificity. Many steps in the branched-chain amino acid biosynthesis pathways are commercially significant targets for herbicides. They include threonine deaminase, acetolactate synthase, and ketol-acid reductoisomerase. This pathway occurs in plastids.
